Gluconeogenesis in Brachyspira intermedia PWSA

Genome GCF_000223215.1 (Spirochaetota); 4 of 6 orthologous groups present.

- PpsA, Phosphoenolpyruvate synthase/pyruvate phosphate dikinase (COG0574; EC 2.7.9.1;EC 2.7.9.2): BINT_RS03300 (WP_014487137.1, 995 aa)
  pyruvate + phosphate + ATP = phosphoenolpyruvate + AMP + diphosphate + H(+); pyruvate + ATP + H2O = phosphoenolpyruvate + AMP + phosphate + 2 H(+)
- PckG, Phosphoenolpyruvate carboxykinase, GTP-dependent (COG1274; EC 4.1.1.32): BINT_RS10480 (WP_014488553.1, 597 aa)
  oxaloacetate + GTP = phosphoenolpyruvate + GDP + CO2
- FbpC, Fructose-1,6-bisphosphatase (COG3855; EC 3.1.3.11): BINT_RS14070 (WP_014489231.1, 647 aa)
  beta-D-fructose 1,6-bisphosphate + H2O = beta-D-fructose 6-phosphate + phosphate
- SuhB, Archaeal fructose-1,6-bisphosphatase (COG0483; EC 3.1.3.11): BINT_RS08335 (WP_014488133.1, 297 aa)
  beta-D-fructose 1,6-bisphosphate + H2O = beta-D-fructose 6-phosphate + phosphate
Not found in this genome: PckA (COG1866), Fbp (COG0158)
